A KEGG organism pathway
Organism: Candidatus Accumulibacter phosphatis (Prokaryotes > Bacteria > Betaproteobacteria > Accumulibacter)
Genes are placed on KEGG's reference pathway by orthology. The organism may not use every step.

## Reactions
* epsilon-Caprolactone => 6-Hydroxyhexanoic acid. epsilon-Caprolactone + H2O <=> 6-Hydroxyhexanoic acid (R03751, EC 3.1.1.83). Catalysed by epsilon-lactone hydrolase: CAP2UW1_2724.
* 5-Carboxy-2-pentenoyl-CoA => (3S)-3-Hydroxyadipyl-CoA. 5-Carboxy-2-pentenoyl-CoA + H2O <=> (3S)-3-Hydroxyadipyl-CoA (R06942, EC 4.2.1.17). Catalysed by enoyl-CoA hydratase: CAP2UW1_3194; 3-hydroxyacyl-CoA dehydrogenase / enoyl-CoA hydratase / 3-hydroxybutyryl-CoA epimerase: CAP2UW1_3462.
* (3S)-3-Hydroxyadipyl-CoA => 3-Oxoadipyl-CoA. (3S)-3-Hydroxyadipyl-CoA + NAD+ <=> 3-Oxoadipyl-CoA + NADH + H+ (R06941, EC 1.1.1.35). Catalysed by 3-hydroxyacyl-CoA dehydrogenase / enoyl-CoA hydratase / 3-hydroxybutyryl-CoA epimerase: CAP2UW1_3462.

## Compounds on the reference map, across all species
Cyclohexanone; Cyclohexylamine; Cyclohexanol; 2-Hydroxycyclohexan-1-one; N-(6-Aminohexanoyl)-6-aminohexanoate; epsilon-Caprolactone; 3-Oxoadipyl-CoA; 6-Aminohexanoate; Cyclohexylsulfamate; 6-Hydroxyhexan-6-olide; trans-1,2-Cyclohexanediol; 1,8-Diazacyclotetradecane-2,9-dione; Adipate semialdehyde; 6-Hydroxyhexanoic acid; Adipate; Cyclohexane-1,2-dione; epsilon-Caprolactam; Cyclohexane; N-Cyclohexylformamide; Cyclohexyl isocyanide; cis-1,2-Cyclohexanediol; Adipyl-CoA; 5-Carboxy-2-pentenoyl-CoA; (3S)-3-Hydroxyadipyl-CoA; [N-(6-Aminohexanoyl)]n; 6-Aminohexanoate cyclic oligomer

This pathway is Caprolactam degradation - Candidatus Accumulibacter phosphatis.
KEGG pathway app00930
Class: Metabolism > Xenobiotics biodegradation and metabolism

## Related pathways
* Benzoate degradation
